Organism: Triticum dicoccoides
Source: MapMan bin assignment (PLAZA 5.0)

Genes assigned to this bin (7):
TRIDC1AG052760 LOC119276163 TRIDC1BG060390 TRIDC1AG064640 TRIDC3AG031160 TRIDC3BG041670 TRIDC3AG037290

MapMan bin: Phytohormone action > abscisic acid > perception and signalling > receptor activities > cytoplasm-localized receptor complex > regulatory phosphatase component
Identifier: 11.1.2.1.1.2
Parent bin: Phytohormone action > abscisic acid > perception and signalling > receptor activities > cytoplasm-localized receptor complex
